L-isoleucine biosynthesis in Gordonia crocea

Class: Amino-acid biosynthesis. Proteins placed by automatic annotation (unreviewed entries).

Sub-pathway: 2-oxobutanoate from L-threonine
Step 1 of 1: threonine ammonia-lyase (EC 4.3.1.19). Genes: ilvA (nbrc107697_22910, A0A7I9UZA5)
  L-threonine = 2-oxobutanoate + NH4(+) [RHEA:22108]

Sub-pathway: L-isoleucine from 2-oxobutanoate
Step 1 of 4: acetolactate synthase (EC 2.2.1.6). Genes: nbrc107697_24280 (A0A7I9UZU3), nbrc107697_24290 (A0A7I9UZZ2)
  2 pyruvate + H(+) = (2S)-2-acetolactate + CO2 [RHEA:25249]
Step 2 of 4: ketol-acid reductoisomerase (NADP(+)) (EC 1.1.1.86); ketol-acid reductoisomerase [NAD(P)(+)] (EC 1.1.1.383). Genes: ilvC (nbrc107697_24300, A0A7I9UZU5)
  (2R)-2,3-dihydroxy-3-methylbutanoate + NADP(+) = (2S)-2-acetolactate + NADPH + H(+) [RHEA:22068]
  (2R,3R)-2,3-dihydroxy-3-methylpentanoate + NADP(+) = (S)-2-ethyl-2-hydroxy-3-oxobutanoate + NADPH + H(+) [RHEA:13493]
Step 3 of 4: dihydroxy-acid dehydratase (EC 4.2.1.9). Genes: ilvD (nbrc107697_24250, A0A7I9UZN2)
  (2R,3R)-2,3-dihydroxy-3-methylpentanoate = (S)-3-methyl-2-oxopentanoate + H2O [RHEA:27694]
  (2R)-2,3-dihydroxy-3-methylbutanoate = 3-methyl-2-oxobutanoate + H2O [RHEA:24809]
Step 4 of 4: branched-chain-amino-acid transaminase (EC 2.6.1.42). Genes: nbrc107697_26310 (A0A7I9V087)
  L-isoleucine + 2-oxoglutarate = (S)-3-methyl-2-oxopentanoate + L-glutamate [RHEA:24801]
  L-valine + 2-oxoglutarate = 3-methyl-2-oxobutanoate + L-glutamate [RHEA:24813]
  L-leucine + 2-oxoglutarate = 4-methyl-2-oxopentanoate + L-glutamate [RHEA:18321]
